Transport, Outer Membrane in Komagataeibacter medellinensis NBRC 3288
Subsystem of EMBL GEMs Komagataeibacter medellinensis NBRC 3288, a genome-scale metabolic model of Komagataeibacter medellinensis NBRC 3288. It holds 13 reactions and 8 genes.
The model file names no subsystems; reactions are grouped by the subsystem or pathway that their identifiers have in BiGG, VMH, KEGG or MetaCyc, so a group may be only a fragment of its pathway.

1. Arsenate transporter (extracellular to periplasm)
   Arsenate [extracellular space] <-> Arsenate [periplasm]
   Genes: WP_014106457.1 or WP_081477927.1

2. Benzoate transport via diffusion (extracellular to periplasm)
   Benzoate [extracellular space] <-> Benzoate [periplasm]
   Genes: WP_014106457.1 or WP_081477927.1

3. Cromate transport via diffusion (extracellular to periplasm)
   Chromate [extracellular space] <-> Chromate [periplasm]
   Genes: WP_014106457.1 or WP_081477927.1

4. Fe-enterobactin transport via ton system (extracellular)
   Fe-enterobactin [extracellular space] + H+ [periplasm] -> H+ [cytosol] + Fe-enterobactin [periplasm]

5. Guanine transport via diffusion (extracellular to periplasm)
   Guanine [extracellular space] <-> Guanine [periplasm]
   Genes: WP_014106457.1 or WP_081477927.1

6. 4-hydroxyphenylacetate transport via diffusion (extracellular to periplasm)
   4-Hydroxyphenylacetate [extracellular space] <-> 4-Hydroxyphenylacetate [periplasm]
   Genes: WP_014105713.1 or WP_041247145.1

7. KDO(2)-lipid IV A transport via vector (periplasm to extracellular)
   KDO(2)-lipid IV(A) [periplasm] -> KDO(2)-lipid IV(A) [extracellular space]

8. Oxalate:Formate antiporter (extracellular to periplasm)
   Oxalate [extracellular space] <-> Oxalate [periplasm]
   Genes: WP_014106457.1 or WP_081477927.1

9. Toluene  outer membrane porin transport
   Toluene [extracellular space] <-> Toluene [periplasm]
   Genes: WP_014106457.1 or WP_081477927.1

10. Novobiocin transport via diffusion (extracellular to periplasm)
   Novobiocin [extracellular space] <-> Novobiocin [periplasm]
   Genes: none (spontaneous)

11. Novobiocin transport via TolC system
   H+ [periplasm] + Novobiocin [periplasm] -> H+ [cytosol] + Novobiocin [extracellular space]
   Genes: (WP_014106272.1 and WP_014106273.1 and WP_041247481.1) or (WP_014106272.1 and WP_035352875.1 and WP_041247481.1)

12. Rifampin transport via diffusion (extracellular to periplasm)
   Rifampin [extracellular space] <-> Rifampin [periplasm]
   Genes: none (spontaneous)

13. Rifampin transport via TolC system
   H+ [periplasm] + Rifampin [periplasm] -> H+ [cytosol] + Rifampin [extracellular space]
   Genes: (WP_014106272.1 and WP_014106273.1 and WP_041247481.1) or (WP_014106272.1 and WP_035352875.1 and WP_041247481.1)